MapMan bin: Protein homeostasis > ubiquitin-proteasome system > ubiquitin-fold protein deconjugation > RUB deconjugation > deneddylase activities
Species: Cenchrus purpureus
Database: MapMan bin assignment (PLAZA 5.0)
Identifier: 19.2.3.3.2
Parent bin: Protein homeostasis > ubiquitin-proteasome system > ubiquitin-fold protein deconjugation > RUB deconjugation
Child terms with annotated genes: Protein homeostasis > ubiquitin-proteasome system > ubiquitin-fold protein deconjugation > RUB deconjugation > deneddylase activities > hydrolase (UCH1/2) (8); Protein homeostasis > ubiquitin-proteasome system > ubiquitin-fold protein deconjugation > RUB deconjugation > deneddylase activities > hydrolase (UCH3) (8); Protein homeostasis > ubiquitin-proteasome system > ubiquitin-fold protein deconjugation > RUB deconjugation > deneddylase activities > deneddylase (DEN1) (5)

Protein homeostasis > ubiquitin-proteasome system > ubiquitin-fold protein deconjugation > RUB deconjugation > deneddylase activities > hydrolase (UCH1/2) (8):
GWHGAORA012377, GWHGAORA025851, GWHGAORA033602, GWHGAORA033648, GWHGAORA037329, GWHGAORA041272, GWHGAORA041579, GWHGAORA061169

Protein homeostasis > ubiquitin-proteasome system > ubiquitin-fold protein deconjugation > RUB deconjugation > deneddylase activities > hydrolase (UCH3) (8):
GWHGAORA020888, GWHGAORA021965, GWHGAORA021988, GWHGAORA024686, GWHGAORA060047, GWHGAORA060081, GWHGAORA062518, GWHGAORA063532

Protein homeostasis > ubiquitin-proteasome system > ubiquitin-fold protein deconjugation > RUB deconjugation > deneddylase activities > deneddylase (DEN1) (5):
- GWHGAORA037017
- GWHGAORA012061
- GWHGAORA030981
- GWHGAORA037045
- GWHGAORA065328
